# Methane metabolism - Vibrio sabulosilitoris MAO6
KEGG pathway vsb00680
Organism: Vibrio sabulosilitoris MAO6
Projected from a reference pathway through KEGG orthologs, so not all of it need apply to this organism.
Only part of this genome's gene assignments is listed here.
Class: Metabolism > Energy metabolism

Methane is metabolized principally by methanotrophs and methanogens in the global carbon cycle. Methanotrophs consume methane as the only source of carbon, while methanogens produce methane as a metabolic byproduct. Methylotrophs, which are microorganisms that can obtain energy for growth by oxidizing one-carbon compounds, such as methanol and methane, are situated between methanotrophs and methanogens. Methanogens can obtain energy for growth by converting a limited number of substrates to methane under anaerobic conditions. Three types of methanogenic pathways are known: CO2 to methane, methanol to methane, and acetate to methane. Methanogens use 2-mercaptoethanesulfonate (CoM; coenzyme M) as the terminal methyl carrier in methanogenesis and have four enzymes for CoM biosynthesis. Coenzyme B-Coenzyme M heterodisulfide reductase (Hdr), requiring for the final reaction steps of methanogenic pathway, is divided into two types: cytoplasmic HdrABC in most methanogens and membrane-bound HdrED in Methanosarcina species. In methanotrophs and methyltrophs methane is oxidized to form formaldehyde, which is at the diverging point for further oxidation to CO2 for energy source and assimilation for biosynthesis. There are three pathways that convert formaldehyde to C2 or C3 compounds: serine pathway, ribulose monophosphate pathway, and xylulose monophosphate pathway. The first two pathways are found in prokaryotes and the third is found in yeast. As a special case of methylotrophs, various amines can be used as carbon sources in trimethylamine metabolism.

## Reactions
* Phosphoenolpyruvate => Oxaloacetate. Orthophosphate + Oxaloacetate <=> H2O + Phosphoenolpyruvate + CO2 (R00345, EC 4.1.1.31). Catalysed by phosphoenolpyruvate carboxylase: ppc (MAO6_01770).
* Acetyl phosphate <=> Acetyl-CoA. Acetyl-CoA + Orthophosphate <=> CoA + Acetyl phosphate (R00230, EC 2.3.1.8). Catalysed by phosphate acetyltransferase: pta (MAO6_14230).
* Acetate <=> Acetyl-CoA. ATP + Acetate + CoA <=> AMP + Diphosphate + Acetyl-CoA (R00235, EC 6.2.1.1). Catalysed by acetyl-CoA synthetase: acs (MAO6_01680).
* D-Fructose 1,6-bisphosphate => D-Fructose 6-phosphate. D-Fructose 1,6-bisphosphate + H2O <=> D-Fructose 6-phosphate + Orthophosphate (R00762, EC 3.1.3.11). Catalysed by fructose-1,6-bisphosphatase II: glpX (MAO6_03210).
* D-Fructose 6-phosphate => D-Fructose 1,6-bisphosphate. ATP + D-Fructose 6-phosphate <=> ADP + D-Fructose 1,6-bisphosphate (R00756, EC 2.7.1.11). Catalysed by 6-phosphofructokinase 1: pfkA (MAO6_01490).
